A KEGG organism pathway
Organism: Actibacterium sp. EMB200-NS6 (Prokaryotes > Bacteria > Alphaproteobacteria > Actibacterium)
The steps and any description are KEGG's general ones. This genome's genes are matched to them by orthology.
Only part of this genome's gene assignments is listed here.

## Genes
  flgA (TQ29_00895): flagellar basal body P-ring formation protein FlgA [K02386]
  flgC (TQ29_00920): flagellar basal-body rod protein FlgC [K02388]
  flgF (TQ29_00905): flagellar basal-body rod protein FlgF [K02391]
  flgG (TQ29_00900): flagellar basal-body rod protein FlgG [K02392]
  flgI (TQ29_00805): flagellar P-ring protein FlgI [K02394]
  TQ29_00950: flagellin [K02406]
  TQ29_00830: flagellar M-ring protein FliF [K02409]
  TQ29_00910: flagellar biosynthesis protein FliQ [K02420]
  TQ29_00850: flagellar motor protein MotA [K02556]
  TQ29_04925: RNA polymerase sigma54 factor [K03092]

The pathway described above: Flagellar assembly - Actibacterium sp. EMB200-NS6
KEGG pathway con02040
Class: Cellular Processes > Cell motility
